A KEGG organism pathway
Organism: Flagellimonas cixiensis (Prokaryotes > Bacteria > Bacteroidota > Flagellimonas)
Genes are placed on KEGG's reference pathway by orthology. The organism may not use every step.
Only part of this genome's gene assignments is listed here.

Reactions:
Phenylpyruvate <=> L-Phenylalanine. L-Phenylalanine + 2-Oxoglutarate <=> Phenylpyruvate + L-Glutamate (R00694, EC 2.6.1.1). Catalysed by aspartate aminotransferase: ABT310_09830.
L-Phenylalanine => 2-Phenylacetamide. L-Phenylalanine + Oxygen <=> 2-Phenylacetamide + CO2 (R00698, EC 1.11.1.21). Catalysed by catalase-peroxidase: katG (ABT310_05335).

This pathway is Phenylalanine metabolism - Flagellimonas cixiensis.
KEGG pathway fcx00360
Class: Metabolism > Amino acid metabolism
